L-lysine biosynthesis via DAP pathway in Exobacillus caeni

Class: Amino-acid biosynthesis. Proteins placed by automatic annotation (unreviewed entries).

Sub-pathway: (S)-tetrahydrodipicolinate from L-aspartate
Step 1 of 4: aspartate kinase (EC 2.7.2.4). Genes: FCL54_02445 (A0A5R9F819), dapG (FCL54_09520, A0A5R9F967)
  L-aspartate + ATP = 4-phospho-L-aspartate + ADP [RHEA:23776]
Step 2 of 4: aspartate-semialdehyde dehydrogenase (EC 1.2.1.11). Genes: asd (FCL54_09515, A0A5R9F166)
  L-aspartate 4-semialdehyde + phosphate + NADP(+) = 4-phospho-L-aspartate + NADPH + H(+) [RHEA:24284]
Step 3 of 4: 4-hydroxy-tetrahydrodipicolinate synthase (EC 4.3.3.7). Genes: dapA (FCL54_09525, A0A5R9F7L5), hpaI (FCL54_13085, A0A5R9F8N6)
  L-aspartate 4-semialdehyde + pyruvate = (2S,4S)-4-hydroxy-2,3,4,5-tetrahydrodipicolinate + H2O + H(+) [RHEA:34171]

Sub-pathway: LL-2,6-diaminopimelate from (S)-tetrahydrodipicolinate (acetylase route)
Step 1 of 3: tetrahydrodipicolinate N-acetyltransferase (EC 2.3.1.89). Genes: dapD (FCL54_07775, A0A5R9FDI4)
  (S)-2,3,4,5-tetrahydrodipicolinate + acetyl-CoA + H2O = L-2-acetamido-6-oxoheptanedioate + CoA [RHEA:13085]
Step 3 of 3: N-acetyldiaminopimelate deacetylase (EC 3.5.1.47). Genes: FCL54_07770 (A0A5R9FAZ4)
  N-acetyl-(2S,6S)-2,6-diaminopimelate + H2O = (2S,6S)-2,6-diaminopimelate + acetate [RHEA:20405]

Sub-pathway: DL-2,6-diaminopimelate from LL-2,6-diaminopimelate
Step 1 of 1: diaminopimelate epimerase (EC 5.1.1.7). Genes: dapF (FCL54_00570, A0A5R9FH18)
  (2S,6S)-2,6-diaminopimelate = meso-2,6-diaminopimelate [RHEA:15393]

Sub-pathway: L-lysine from DL-2,6-diaminopimelate
Step 1 of 1: diaminopimelate decarboxylase (EC 4.1.1.20). Genes: lysA (FCL54_19305, A0A5R9EZU3)
  meso-2,6-diaminopimelate + H(+) = L-lysine + CO2 [RHEA:15101]
